Pathway: Maturity onset diabetes of the young - Balaenoptera musculus (blue whale)
KEGG pathway bmus04950
Organism: Balaenoptera musculus (blue whale) (Eukaryotes > Animals > Mammals > Artiodactyla)
Projected from a reference pathway through KEGG orthologs, so not all of it need apply to this organism.
Class: Human Diseases > Endocrine and metabolic disease

## Interactions and regulation (reference wiring, genes placed by orthology)
  Key: -> activation, -| inhibition, => induced expression, =| repressed expression, --- binding, -+- dissociation, ..> indirect effect, -/- lost interaction, ... state change.
  HHEX ..> PDX1
  PDX1 => NR5A2
  MNX1 ..> PDX1
  ONECUT1 => PDX1
  ONECUT1 => HNF1B; NEUROG3
  NEUROG3 => NKX2-2; PAX6; PAX4; NEUROD1
  NKX2-2 ..> NKX6-1
  HES1 -| NEUROG3
  FOXA2 => PDX1
  PDX1 => NKX6-1; HNF4A
  HNF4A => PKLR; SLC2A2
  MAFA => PDX1; INS
  PAX6 => PDX1; GCK; INS
  HNF1A => HNF4A; HNF4G/118890450 [NR2A2]; FOXA3
  NKX2-2 => INS; GCK
  NEUROD1 => INS; GCK

## Genes
  INS (118899337): insulin [K04526]
  HES1 (118894997): transcription factor HES-1 [K06054]
  HNF4A (118881030): hepatocyte nuclear factor 4-alpha isoform X1 [K07292]
  SLC2A2 (118894611): MFS transporter, SP family, solute carrier family 2 (facilitated glucose transporter), member 2 [K07593]
  PDX1 (118884316): insulin promoter factor 1 [K07594]
  MAFA (118883231): transcription factor MAFA [K07595]
  HHEX (118882256): homeobox protein HEX [K08024]
  MNX1 (118901023): homeobox protein HB9 [K08025]
  ONECUT1 (118890411): hepatocyte nuclear factor 6 [K08026]
  NR5A2 (118882936): nuclear receptor subfamily 5 group A member 2 [K08027]
  NEUROG3 (118883058): neurogenin 3 [K08028]
  NKX2-2 (118881482): homeobox protein Nkx-2.2 [K08029]
  NKX6-1 (118895787): homeobox protein Nkx-6.1 [K08030]
  PAX6 (118899155): paired box protein Pax-6 isoform X1 [K08031]
  PAX4 (118901221): paired box protein 4 [K08032]
  NEUROD1 (118898487): neurogenic differentiation factor 1 [K08033]
  HNF1B (118886301): transcription factor 2, hepatocyte nuclear factor 1-beta [K08034]
  FOXA2 (118881251): forkhead box protein A2, hepatocyte nuclear factor 3-beta [K08035]
  HNF1A (118879865): transcription factor 1, hepatocyte nuclear factor 1-alpha [K08036]
  HNF4G (118883454): hepatocyte nuclear factor 4-gamma [K08037]
  118890450: hepatocyte nuclear factor 4-gamma [K08037]
  FOXA3 (118885201): forkhead box protein A3, hepatocyte nuclear factor 3-gamma [K08038]
  BHLHA15 (118881380): class A basic helix-loop-helix protein 15 [K08040]
  PKLR (118884027): LOW QUALITY PROTEIN: pyruvate kinase PKLR [K12406; EC 2.7.1.40]
  GCK (118901272): hexokinase-4 isoform X1 [K12407; EC 2.7.1.2]
  RFX6 (118905345): regulatory factor X 6 [K19521]
